A KEGG organism pathway
Organism: Myroides odoratus (Prokaryotes > Bacteria > Bacteroidota > Myroides)
Projected from a reference pathway through KEGG orthologs, so not all of it need apply to this organism.

Genes
rpsA (I6I89_01425): 30S ribosomal protein S1 [K02945]
rpsB (I6I89_18350): 30S ribosomal protein S2 [K02967]
rpsC (I6I89_00930): 30S ribosomal protein S3 [K02982]
rpsD (I6I89_01025): 30S ribosomal protein S4 [K02986]
rpsE (I6I89_00985): 30S ribosomal protein S5 [K02988]
I6I89_02375: 30S ribosomal protein S6 [K02990]
rpsG (I6I89_00885): 30S ribosomal protein S7 [K02992]
rpsH (I6I89_00970): 30S ribosomal protein S8 [K02994]
rpsI (I6I89_18355): 30S ribosomal protein S9 [K02996]
rpsJ (I6I89_00895): 30S ribosomal protein S10 [K02946]
rpsK (I6I89_01020): 30S ribosomal protein S11 [K02948]
I6I89_00880: 30S ribosomal protein S12 [K02950]
rpsM (I6I89_01015): 30S ribosomal protein S13 [K02952]
rpsN (I6I89_00965): 30S ribosomal protein S14 [K02954]
rpsO (I6I89_00285): 30S ribosomal protein S15 [K02956]
I6I89_15135: 30S ribosomal protein S16 [K02959]
rpsQ (I6I89_00945): 30S ribosomal protein S17 [K02961]
I6I89_02380: 30S ribosomal protein S18 [K02963]
rpsS (I6I89_00920): 30S ribosomal protein S19 [K02965]
I6I89_01250: 30S ribosomal protein S20 [K02968]
I6I89_00645: 30S ribosomal protein S21 [K02970]
I6I89_00700: 50S ribosomal protein L1 [K02863]
rplB (I6I89_00915): 50S ribosomal protein L2 [K02886]
rplC (I6I89_00900): 50S ribosomal protein L3 [K02906]
rplD (I6I89_00905): 50S ribosomal protein L4 [K02926]
rplE (I6I89_00960): 50S ribosomal protein L5 [K02931]
rplF (I6I89_00975): 50S ribosomal protein L6 [K02933]
rplL (I6I89_00710): 50S ribosomal protein L7/L12 [K02935]
I6I89_02385: 50S ribosomal protein L9 [K02939]
I6I89_00705: 50S ribosomal protein L10 [K02864]
rplK (I6I89_00695): 50S ribosomal protein L11 [K02867]
rplM (I6I89_18360): 50S ribosomal protein L13 [K02871]
rplN (I6I89_00950): 50S ribosomal protein L14 [K02874]
rplO (I6I89_00995): 50S ribosomal protein L15 [K02876]
rplP (I6I89_00935): 50S ribosomal protein L16 [K02878]
rplQ (I6I89_01035): 50S ribosomal protein L17 [K02879]
I6I89_00980: 50S ribosomal protein L18 [K02881]
rplS (I6I89_01960): 50S ribosomal protein L19 [K02884]
rplT (I6I89_10785): 50S ribosomal protein L20 [K02887]
rplU (I6I89_14375): 50S ribosomal protein L21 [K02888]
rplV (I6I89_00925): 50S ribosomal protein L22 [K02890]
rplW (I6I89_00910): 50S ribosomal protein L23 [K02892]
rplX (I6I89_00955): 50S ribosomal protein L24 [K02895]
I6I89_17390: 50S ribosomal protein L25/general stress protein Ctc [K02897]
rpmA (I6I89_14380): 50S ribosomal protein L27 [K02899]
I6I89_13090: 50S ribosomal protein L28 [K02902]
rpmC (I6I89_00940): 50S ribosomal protein L29 [K02904]
rpmD (I6I89_00990): 50S ribosomal protein L30 [K02907]
I6I89_03260: type B 50S ribosomal protein L31 [K02909]
rpmF (I6I89_15850): 50S ribosomal protein L32 [K02911]
rpmG (I6I89_13085): 50S ribosomal protein L33 [K02913]
rpmH (I6I89_12410): 50S ribosomal protein L34 [K02914]
rpmI (I6I89_10790): 50S ribosomal protein L35 [K02916]
ykgO (I6I89_01010): type B 50S ribosomal protein L36 [K02919]
I6I89_11985: 16S ribosomal RNA [K01977]
I6I89_01100: 16S ribosomal RNA [K01977]
I6I89_01390: 16S ribosomal RNA [K01977]
I6I89_12800: 16S ribosomal RNA [K01977]
I6I89_17345: 16S ribosomal RNA [K01977]
I6I89_17910: 16S ribosomal RNA [K01977]
I6I89_01405: 23S ribosomal RNA [K01980]
I6I89_01115: 23S ribosomal RNA [K01980]
I6I89_11970: 23S ribosomal RNA [K01980]
I6I89_12785: 23S ribosomal RNA [K01980]
I6I89_17360: 23S ribosomal RNA [K01980]
I6I89_17925: 23S ribosomal RNA [K01980]
rrf (I6I89_01410): 5S ribosomal RNA [K01985]
rrf (I6I89_11965): 5S ribosomal RNA [K01985]
rrf (I6I89_12780): 5S ribosomal RNA [K01985]
rrf (I6I89_17930): 5S ribosomal RNA [K01985]
rrf (I6I89_17365): 5S ribosomal RNA [K01985]
rrf (I6I89_01120): 5S ribosomal RNA [K01985]

The pathway described above: Ribosome - Myroides odoratus
KEGG pathway moa03010
Class: Genetic Information Processing > Translation
